# Glycerolipid metabolism - Siniperca chuatsi (mandarin fish)
KEGG pathway schu00561
Organism: Siniperca chuatsi (mandarin fish) (Eukaryotes > Animals > Fishes > other Teleostei)
Genes are placed on KEGG's reference pathway by orthology. The organism may not use every step.
Class: Metabolism > Lipid metabolism

Triacylglycerol biosynthesis (module M00089, complete in this genome)
(1) sn-Glycerol 3-phosphate => 1-Acyl-sn-glycerol 3-phosphate. sn-Glycerol 3-phosphate + Acyl-CoA <=> 1-Acyl-sn-glycerol 3-phosphate + CoA (R00851, EC 2.3.1.15). Catalysed by glycerol-3-phosphate O-acyltransferase 1/2: gpam (122867330), gpat2 (122876118); glycerol-3-phosphate O-acyltransferase 3/4: 122865250, gpat3 (122865312), 122876168, agpat9l (122876291).
(2) 1-Acyl-sn-glycerol 3-phosphate => Phosphatidate. Phosphatidate + CoA <=> 1-Acyl-sn-glycerol 3-phosphate + Acyl-CoA (R02241, EC 2.3.1.51). Catalysed by lysophosphatidate acyltransferase: agpat2 (122866134); lysocardiolipin and lysophospholipid acyltransferase: lclat1 (122862040); lysophospholipid acyltransferase 1/2: mboat2a (122861908), mboat2b (122862654), mboat1 (122881866); lysophosphatidic acid acyltransferase / lysophosphatidylinositol acyltransferase: agpat4 (122884673), agpat3 (122885436); lysophosphatidiate acyltransferase: agpat5 (122884431).
(3) Phosphatidate => 1,2-Diacyl-sn-glycerol. Phosphatidate + H2O <=> 1,2-Diacyl-sn-glycerol + Orthophosphate (R02239, EC 3.1.3.4). Catalysed by phospholipid phosphatase: plpp2a (122862106), plpp1a (122865560), ppap2d (122868654), 122873751, 122876914, plpp3 (122877157), plpp2b (122877338), 122887576; phosphatidate phosphatase LPIN: lpin1b (122862747), 122866917, 122868651, lpin1a (122875904), lpin2 (122887651); diacylglycerol diphosphate phosphatase / phosphatidate phosphatase: plpp5 (122875677), plpp4 (122884732).
(4) 1,2-Diacyl-sn-glycerol => Triacylglycerol. Triacylglycerol + CoA <=> 1,2-Diacyl-sn-glycerol + Acyl-CoA (R02251, EC 2.3.1.20). Catalysed by diacylglycerol O-acyltransferase 1: dgat1a (122864937), 122875293, dgat1b (122881302); diacylglycerol O-acyltransferase 2: dgat2 (122888559), mogat3b (122888831).

Acylglycerol degradation (module M00098, complete in this genome)
(1) Triacylglycerol => 1,2-Diacyl-sn-glycerol. Triacylglycerol + H2O <=> 1,2-Diacyl-sn-glycerol + Fatty acid (R02250, EC 3.1.1.3). Catalysed by bile salt-stimulated lipase: cel.2 (122865578), 122876108; patatin-like phospholipase domain-containing protein 3: pnpla3 (122870906); pancreatic lipase-related protein 1: 122884652; patatin-like phospholipase domain-containing protein 2: 122874592, 122874599, pnpla2 (122875422), pnpla1 (122882417); hepatic triacylglycerol lipase: lipca (122878463); endothelial lipase: lipg (122876404).
(2) 1,2-Diacyl-sn-glycerol => 1-Acylglycerol. 1,2-Diacyl-sn-glycerol + H2O <=> 1-Acylglycerol + Fatty acid (R02687, EC 3.1.1.3). Catalysed by bile salt-stimulated lipase: cel.2, 122876108; patatin-like phospholipase domain-containing protein 3: pnpla3; pancreatic lipase-related protein 1: 122884652; patatin-like phospholipase domain-containing protein 2: 122874592, 122874599, pnpla2, pnpla1; hepatic triacylglycerol lipase: lipca; endothelial lipase: lipg.
(3) 1-Acylglycerol => Glycerol. 1-Acylglycerol + H2O <=> Glycerol + Fatty acid (R01351, EC 3.1.1.23). Catalysed by acylglycerol lipase: mgll (122882478); abhydrolase domain-containing protein 16A: abhd16a (122882035).

Further reactions
Glycerol => sn-Glycerol 3-phosphate. ATP + Glycerol <=> ADP + sn-Glycerol 3-phosphate (R00847, EC 2.7.1.30). Catalysed by glycerol kinase: gk (122872186), 122885501.
1-Acylglycerol => 1-Acyl-sn-glycerol 3-phosphate. ATP + 1-Acylglycerol <=> ADP + 1-Acyl-sn-glycerol 3-phosphate (R02757, EC 2.7.1.94). Catalysed by acylglycerol kinase: agk (122874906).
1-Acylglycerol => 1,2-Diacyl-sn-glycerol. Acyl-CoA + 1-Acylglycerol <=> CoA + 1,2-Diacyl-sn-glycerol (R03755, EC 2.3.1.22). Catalysed by 2-acylglycerol O-acyltransferase 2: mogat3a (122870212), mogat2 (122888430).
1,2-Diacyl-sn-glycerol => Phosphatidate. ATP + 1,2-Diacyl-sn-glycerol <=> ADP + Phosphatidate (R02240, EC 2.7.1.107). Catalysed by diacylglycerol kinase (ATP): dgkab (122867438), si:dkey-172j4.3 (122870391), dgki (122871587), 122872195, dgke (122872627), dgkzb (122874400), 122878607, 122880135, dgkb (122881884), dgkaa (122883657), dgkh (122885596), dgkg (122885599).
Digalactosyl-diacylglycerol => 1,2-Diacyl-3-beta-D-galactosyl-sn-glycerol. Digalactosyl-diacylglycerol + H2O <=> 1,2-Diacyl-3-beta-D-galactosyl-sn-glycerol + D-Galactose (R04470, EC 3.2.1.22). Catalysed by alpha-galactosidase: gla (122880467).
Triacylglycerol => Fatty acid + 1,2-Diacyl-sn-glycerol. Glycerol + Fatty acid <=> Triacylglycerol (R01350, EC 3.1.1.34). Catalysed by lipoprotein lipase: lpla (122877663), lpl2a (122877698).
1-Acylglycerol => 1,2-Diacyl-sn-glycerol. 2,3-Dehydroacyl-CoA + 1-Acylglycerol <=> CoA + 1,2-Diacyl-sn-glycerol (R03756, EC 2.3.1.22). Catalysed by 2-acylglycerol O-acyltransferase 2: mogat3a, mogat2.
Glycerone => Glycerone phosphate. ATP + Glycerone <=> ADP + Glycerone phosphate (R01011, EC 2.7.1.29). Catalysed by triose/dihydroxyacetone kinase / FAD-AMP lyase (cyclizing): tkfc (122869688).
Glycerol <=> D-Glyceraldehyde. Glycerol + NAD+ <=> D-Glyceraldehyde + NADH + H+ (R01036, EC 1.1.1.21). Catalysed by aldehyde reductase: 122871099.
D-Glyceraldehyde <=> D-Glycerate. D-Glyceraldehyde + NAD+ + H2O <=> D-Glycerate + NADH + H+ (R01752, EC 1.2.1.3). Catalysed by aldehyde dehydrogenase (NAD+): aldh16a1 (122868394), 122878954, 122878955, 122880938, aldh3a2b (122888586); aldehyde dehydrogenase family 9 member A1: 122877642, aldh9a1b (122887538); aldehyde dehydrogenase family 7 member A1: aldh7a1 (122877887).
D-Glycerate => 2-Phospho-D-glycerate. D-Glycerate + ATP <=> 2-Phospho-D-glycerate + ADP (R08572, EC 2.7.1.165). Catalysed by glycerate 2-kinase: glyctk (122885074).
Glycerol <=> D-Glyceraldehyde. Glycerol + NADP+ <=> D-Glyceraldehyde + NADPH + H+ (R01041, EC 1.1.1.2, 1.1.1.21). Catalysed by alcohol dehydrogenase (NADP+): akr1a1a (122876442), akr1a1b (122877785); aldehyde reductase: 122871099.

Compounds on the reference map, across all species
UDP-glucose; Acyl-CoA; sn-Glycerol 3-phosphate; D-Glucose 1-phosphate; Glycerone phosphate; Glycerol; Fatty acid; Acyl-[acyl-carrier protein]; Glycerone; 3-Phospho-D-glycerate; D-Glycerate; Phosphatidate; Triacylglycerol; D-Glyceraldehyde; 2-Phospho-D-glycerate; 1,2-Diacyl-sn-glycerol; 1-Acyl-sn-glycerol 3-phosphate; 3-Hydroxypropanal; 1-Acylglycerol; Acyl phosphate; Propane-1,3-diol; 1,2-Diacyl-3-beta-D-galactosyl-sn-glycerol; 3-D-Glucosyl-1,2-diacylglycerol; 2-Acyl-3-O-(beta-D-galactosyl)-sn-glycerol; 1,2-Diacyl-3-[3-(alpha-D-N-acetylneuraminyl)-beta-D-galactosyl]-sn-glycerol; 3-beta-D-Galactosyl-sn-glycerol; Digalactosyl-diacylglycerol; Acyl1-monogalactosyl-diacylglycerol; Diglucosyldiacylglycerol; Glycerophosphoglycoglycerolipid; Lipoteichoic acid; 1,2-Diacyl-3-alpha-D-glucosyl-sn-glycerol; alpha-Kojibiosyldiacylglycerol; UDP-6-sulfoquinovose; Sulfoquinovosyldiacylglycerol; Glycerophosphoglycoglycerolipid; Lipoteichoic acid; 1,2-Diacyl-3-O-[beta-D-galactosyl-(1->6)-beta-D-galactosyl]-sn-glycerol

Modules complete in this genome
Acylglycerol degradation (M00098)
Triacylglycerol biosynthesis (M00089)

Related pathways
Glycolysis / Gluconeogenesis; Fatty acid degradation; Glycerophospholipid metabolism
